Butanoate metabolism in Schizosaccharomyces pombe
Subsystem of ecModel_batch (Yeast-Species-GEMs, ec_Schizosaccharomyces_pombe_GEM), a genome-scale metabolic model of Schizosaccharomyces pombe. It holds 14 reactions and 6 genes.

reaction | equation | compartment | EC | gene rule | PMID
2-aceto-2-hydroxybutanoate synthase (arm) | 2-oxobutanoate + H+ + pyruvate -> pmet_r_0016 | mitochondrion | - | (ILV6 [ILV6_SCHPO] and ILV2 [ILVB_SCHPO]) or ILV2 [ILVB_SCHPO] | -
2-aceto-2-hydroxybutanoate synthase (No1) | pmet_r_0016 [mitochondrion] + 1.7253e-05 prot_O60086 [cytoplasm] + 1.7253e-05 prot_P36620 [cytoplasm] -> (S)-2-acetyl-2-hydroxybutanoate [mitochondrion] + CO2 [mitochondrion] | several | - | ILV6 [ILV6_SCHPO] and ILV2 [ILVB_SCHPO] | -
2-aceto-2-hydroxybutanoate synthase (No2) | pmet_r_0016 [mitochondrion] + 1.7253e-05 prot_P36620 [cytoplasm] -> (S)-2-acetyl-2-hydroxybutanoate [mitochondrion] + CO2 [mitochondrion] | several | - | ILV2 [ILVB_SCHPO] | -
4-aminobutyrate transaminase (No1) | 2-oxoglutarate + gamma-aminobutyrate + 1.8038e-05 prot_O13837 -> L-glutamate + succinic semialdehyde | cytoplasm | - | UGA1 [GABAT_SCHPO] | -
succinate-semialdehyde dehydrogenase (NADP) (No1) | H2O + NADP(+) + succinic semialdehyde + 1.5783e-06 prot_Q9US47 -> 2 H+ + NADPH + succinate | cytoplasm | - | UGA2 [SSDH1_SCHPO] | -
acetolactate synthase (arm) | H+ + 2 pyruvate -> pmet_r_0097 | mitochondrion | - | (ILV6 [ILV6_SCHPO] and ILV2 [ILVB_SCHPO]) or ILV2 [ILVB_SCHPO] | -
acetolactate synthase (No1) | 3.4507e-05 prot_O60086 [cytoplasm] + 3.4507e-05 prot_P36620 [cytoplasm] + pmet_r_0097 [mitochondrion] -> 2-acetyllactic acid [mitochondrion] + CO2 [mitochondrion] | several | - | ILV6 [ILV6_SCHPO] and ILV2 [ILVB_SCHPO] | -
acetolactate synthase (No2) | 3.4507e-05 prot_P36620 [cytoplasm] + pmet_r_0097 [mitochondrion] -> 2-acetyllactic acid [mitochondrion] + CO2 [mitochondrion] | several | - | ILV2 [ILVB_SCHPO] | -
acetyl-CoA C-acetyltransferase (No1) | 2 acetyl-CoA + 3.0864e-07 prot_Q9UQW6 -> acetoacetyl-CoA + CoA | cytoplasm | - | ERG10 [THIL_SCHPO] | -
hydroxymethylglutaryl CoA synthase (No1) | acetoacetyl-CoA + acetyl-CoA + H2O + 8.33334e-06 prot_P54874 -> 3-hydroxy-3-methylglutaryl-CoA + CoA + H+ | cytoplasm | - | ERG13 [HMCS_SCHPO] | -
acetyl-CoA C-acetyltransferase (reversible) (No1) | acetoacetyl-CoA + CoA + 2.7778e-07 prot_Q9UQW6 -> 2 acetyl-CoA | cytoplasm | - | ERG10 [THIL_SCHPO] | -
acetyl-CoA C-acetyltransferase (No1) | 2 acetyl-CoA [mitochondrion] + 3.0864e-07 prot_Q9UQW6 [cytoplasm] -> acetoacetyl-CoA [mitochondrion] + CoA [mitochondrion] | several | - | ERG10 [THIL_SCHPO] | -
hydroxymethylglutaryl CoA synthase (No1) | acetoacetyl-CoA [mitochondrion] + acetyl-CoA [mitochondrion] + H2O [mitochondrion] + 8.33334e-06 prot_P54874 [cytoplasm] -> 3-hydroxy-3-methylglutaryl-CoA [mitochondrion] + CoA [mitochondrion] + H+ [mitochondrion] | several | - | ERG13 [HMCS_SCHPO] | -
acetyl-CoA C-acetyltransferase (reversible) (No1) | acetoacetyl-CoA [mitochondrion] + CoA [mitochondrion] + 2.7778e-07 prot_Q9UQW6 [cytoplasm] -> 2 acetyl-CoA [mitochondrion] | several | - | ERG10 [THIL_SCHPO] | -

Genes: ILV6, ILV2, UGA1, ERG10, ERG13, UGA2